# Chromatin organisation > histone chaperone activities

Organism: Cucumis sativus L.
Source: MapMan bin assignment (PLAZA 5.0)

Chromatin organisation > histone chaperone activities > CAF1 histone chaperone complex (5):
CsaV3_1G040460, CsaV3_2G010280, CsaV3_3G010230, CsaV3_6G041720, CsaV3_7G001000

Chromatin organisation > histone chaperone activities > FACT histone chaperone complex (2):
CsaV3_3G041690, CsaV3_6G052250

Chromatin organisation > histone chaperone activities > HIRA histone chaperone complex (3):
CsaV3_6G014950, CsaV3_6G034070, CsaV3_3G048410

Chromatin organisation > histone chaperone activities > histone chaperone (ASF1) (2):
- CsaV3_2G033940
- CsaV3_5G028660

Chromatin organisation > histone chaperone activities > histone chaperone (NASP) (1):
- CsaV3_2G017130

Chromatin organisation > histone chaperone activities > histone chaperone (NAP) (1):
- CsaV3_2G001410

Chromatin organisation > histone chaperone activities > histone chaperone (NRP) (2):
- CsaV3_1G005360
- CsaV3_5G037970

Identifier: 12.2
Parent bin: Chromatin organisation
Child terms with annotated genes: Chromatin organisation > histone chaperone activities > CAF1 histone chaperone complex (5); Chromatin organisation > histone chaperone activities > FACT histone chaperone complex (2); Chromatin organisation > histone chaperone activities > HIRA histone chaperone complex (3); Chromatin organisation > histone chaperone activities > histone chaperone (ASF1) (2); Chromatin organisation > histone chaperone activities > histone chaperone (NASP) (1); Chromatin organisation > histone chaperone activities > histone chaperone (NAP) (1); Chromatin organisation > histone chaperone activities > histone chaperone (NRP) (2)
